# Phenylalanine, tyrosine and tryptophan biosynthesis - Okibacterium fritillariae MBRM-U4
KEGG pathway ofr00400
Organism: Okibacterium fritillariae MBRM-U4
Projected from a reference pathway through KEGG orthologs, so not all of it need apply to this organism.
Only part of this genome's gene assignments is listed here.
Class: Metabolism > Amino acid metabolism

Reactions
* 2-Dehydro-3-deoxy-D-arabino-heptonate 7-phosphate => 3-Dehydroquinate. 2-Dehydro-3-deoxy-D-arabino-heptonate 7-phosphate <=> 3-Dehydroquinate + Orthophosphate (R03083, EC 4.2.3.4). Catalysed by 3-dehydroquinate synthase: aroB (ACUWEX_07725).
